Gut microbiome atlas model msp_1053: Porphyrin and chlorophyll metabolism
Organism: unclassified Clostridiales Family XIII. Incertae Sedis (metagenomic species pangenome msp_1053)
17 reactions.
The model file names no subsystems; reactions are grouped by the subsystem or pathway that their identifiers have in BiGG, VMH, KEGG or MetaCyc, so a group may be only a fragment of its pathway.

reaction | equation | compartment | EC | gene rule | PMID
rxn00029: 5-Aminolevulinate hydro-lyase(adding 5-aminolevulinate and | 2 5-Aminolevulinate => 2 H2O + H+ + Porphobilinogen | cytosol | 4.2.1.24 | - | -
rxn00060: Porphobilinogen ammonia-lyase (polymerizing) | H2O + 4 Porphobilinogen => 4 NH3 + Hydroxymethylbilane | cytosol | 2.5.1.61, 4.3.1.8 | - | -
rxn02264: Hydroxymethylbilane hydro-lyase(cyclizing) | Hydroxymethylbilane <=> H2O + UroporphyrinogenIII | cytosol | 4.2.1.75 | - | -
rxn02288: Uroporphyrinogen-III carboxy-lyase | 4 H+ + UroporphyrinogenIII <=> 4 CO2 + CoproporphyrinogenIII | cytosol | 4.1.1.37 | - | -
rxn04704: coproporphyrinogen-III:S-adenosyl-L-methionine | 2 S-Adenosyl-L-methionine + CoproporphyrinogenIII <=> 2 CO2 + 2 L-Methionine + ProtoporphyrinogenIX + 2 5'-Deoxyadenosine | cytosol | 1.3.99.22 | - | -
rxn00224: Protoporphyrin ferro-lyase | Protoporphyrin + Fe2+ => Heme + 2 H+ | cytosol | 4.99.1.1 | - | -
rxn01629: (S)-4-Amino-5-oxopentanoate 4,5-aminomutase | 5-Aminolevulinate <=> L-Glutamate1-semialdehyde | cytosol | 5.4.3.8 | - | -
rxn06591: L-glutamate-semialdehyde: NADP+ | NADPH + H+ + L-Glutamyl-tRNA-Glu <=> NADP + L-Glutamate1-semialdehyde + tRNA-Glu | cytosol | 1.2.1.70 | - | -
rxn06937: L-Glutamate:tRNA(Glu) ligase (AMP-forming) | ATP + L-Glutamate + H+ + tRNA-Glu => PPi + AMP + L-Glutamyl-tRNA-Glu | cytosol | 6.1.1.17, 6.1.1.24 | - | -
rxn02897: Nicotinate-nucleotide:dimethylbenzimidazole | Nicotinate ribonucleotide + Dimethylbenzimidazole <=> H+ + Niacin + alpha-Ribazole 5'-phosphate | cytosol | 2.4.2.21 | - | -
rxn03150: alpha-ribazole 5-phosphate phosphatase | H2O + alpha-Ribazole 5'-phosphate => Phosphate + H+ + alpha-Ribazole | cytosol | 3.1.3.73 | - | -
rxn03538: Adenosylcobalamin 5'-phosphate synthase | alpha-Ribazole + Adenosylcobinamide-GDP <=> GMP + Calomide | cytosol | 2.7.8.26 | - | -
rxn03384: Uroporphyrinogen I carboxy-lyase | 4 H+ + UroporphyrinogenI <=> 4 CO2 + CoproporphyrinogenI | cytosol | 4.1.1.37 | - | -
rxn03536: Adenosyl cobinamide kinase | ADP + H+ + Adenosyl cobinamide phosphate => ATP + Adenosyl cobinamide | cytosol | 2.7.1.156 | - | -
rxn03537: Adenosyl cobinamide phosphate guanyltransferase | GTP + H+ + Adenosyl cobinamide phosphate <=> PPi + Adenosylcobinamide-GDP | cytosol | 2.7.7.62 | - | -
rxn04413 | GDP + H+ + Adenosyl cobinamide phosphate => GTP + Adenosyl cobinamide | cytosol | 2.7.1.156 | - | -
rxn07587 | S-Adenosyl-homocysteine + H+ + Cobalt-precorrin 6 => S-Adenosyl-L-methionine + Cobalt-precorrin 5B | cytosol | 2.1.1.195 | - | -